A KEGG organism pathway
Organism: Haematospirillum jordaniae (Prokaryotes > Bacteria > Alphaproteobacteria > Haematospirillum)
Genes are placed on KEGG's reference pathway by orthology. The organism may not use every step.

Reaction sequence 1
1. 5-Phospho-alpha-D-ribose 1-diphosphate + L-Glutamine => 5-Phosphoribosylamine. 5-Phosphoribosylamine + Diphosphate + L-Glutamate <=> L-Glutamine + 5-Phospho-alpha-D-ribose 1-diphosphate + H2O (R01072, EC 2.4.2.14). Catalysed by amidophosphoribosyltransferase: AY555_05805.
2. 5-Phosphoribosylamine => 5'-Phosphoribosylglycinamide. ATP + 5-Phosphoribosylamine + Glycine <=> ADP + Orthophosphate + 5'-Phosphoribosylglycinamide (R04144, EC 6.3.4.13). Catalysed by phosphoribosylamine---glycine ligase: AY555_05095.
3. 5'-Phosphoribosylglycinamide => 5'-Phosphoribosyl-N-formylglycinamide. 10-Formyltetrahydrofolate + 5'-Phosphoribosylglycinamide <=> Tetrahydrofolate + 5'-Phosphoribosyl-N-formylglycinamide (R04325, EC 2.1.2.2). Catalysed by phosphoribosylglycinamide formyltransferase 1: AY555_06720.
4. 5'-Phosphoribosyl-N-formylglycinamide => 2-(Formamido)-N1-(5'-phosphoribosyl)acetamidine. ATP + 5'-Phosphoribosyl-N-formylglycinamide + L-Glutamine + H2O <=> ADP + Orthophosphate + 2-(Formamido)-N1-(5'-phosphoribosyl)acetamidine + L-Glutamate (R04463, EC 6.3.5.3). Catalysed by phosphoribosylformylglycinamidine synthase subunit PurS: AY555_09545; phosphoribosylformylglycinamidine synthase subunit PurQ / glutaminase: AY555_09550; phosphoribosylformylglycinamidine synthase subunit PurL: AY555_09555.
5. 2-(Formamido)-N1-(5'-phosphoribosyl)acetamidine => Aminoimidazole ribotide. ATP + 2-(Formamido)-N1-(5'-phosphoribosyl)acetamidine <=> ADP + Orthophosphate + Aminoimidazole ribotide (R04208, EC 6.3.3.1). Catalysed by phosphoribosylformylglycinamidine cyclo-ligase: AY555_06715.
6. Aminoimidazole ribotide => 5-Carboxyamino-1-(5-phospho-D-ribosyl)imidazole. ATP + Aminoimidazole ribotide + HCO3- <=> ADP + Orthophosphate + 5-Carboxyamino-1-(5-phospho-D-ribosyl)imidazole (R07404, EC 6.3.4.18). Catalysed by 5-(carboxyamino)imidazole ribonucleotide synthase: AY555_07665.
7. 5-Carboxyamino-1-(5-phospho-D-ribosyl)imidazole <=> 1-(5-Phospho-D-ribosyl)-5-amino-4-imidazolecarboxylate (R07405, EC 5.4.99.18). Catalysed by 5-(carboxyamino)imidazole ribonucleotide mutase: purE (AY555_07670).
8. 1-(5-Phospho-D-ribosyl)-5-amino-4-imidazolecarboxylate <=> 1-(5'-Phosphoribosyl)-5-amino-4-(N-succinocarboxamide)-imidazole. ATP + 1-(5-Phospho-D-ribosyl)-5-amino-4-imidazolecarboxylate + L-Aspartate <=> ADP + Orthophosphate + 1-(5'-Phosphoribosyl)-5-amino-4-(N-succinocarboxamide)-imidazole (R04591, EC 6.3.2.6). Catalysed by phosphoribosylaminoimidazole-succinocarboxamide synthase: AY555_09540.
9. 1-(5'-Phosphoribosyl)-5-amino-4-(N-succinocarboxamide)-imidazole <=> 1-(5'-Phosphoribosyl)-5-amino-4-imidazolecarboxamide. 1-(5'-Phosphoribosyl)-5-amino-4-(N-succinocarboxamide)-imidazole <=> Fumarate + 1-(5'-Phosphoribosyl)-5-amino-4-imidazolecarboxamide (R04559, EC 4.3.2.2). Catalysed by adenylosuccinate lyase: AY555_09530.
10. 1-(5'-Phosphoribosyl)-5-amino-4-imidazolecarboxamide => 1-(5'-Phosphoribosyl)-5-formamido-4-imidazolecarboxamide. 10-Formyltetrahydrofolate + 1-(5'-Phosphoribosyl)-5-amino-4-imidazolecarboxamide <=> Tetrahydrofolate + 1-(5'-Phosphoribosyl)-5-formamido-4-imidazolecarboxamide (R04560, EC 2.1.2.3). Catalysed by phosphoribosylaminoimidazolecarboxamide formyltransferase / IMP cyclohydrolase: purH (AY555_03780).
11. 1-(5'-Phosphoribosyl)-5-formamido-4-imidazolecarboxamide <=> IMP. IMP + H2O <=> 1-(5'-Phosphoribosyl)-5-formamido-4-imidazolecarboxamide (R01127, EC 3.5.4.10). Catalysed by phosphoribosylaminoimidazolecarboxamide formyltransferase / IMP cyclohydrolase: purH.

Reaction sequence 2
1. IMP => Xanthosine 5'-phosphate. IMP + NAD+ + H2O <=> Xanthosine 5'-phosphate + NADH + H+ (R01130, EC 1.1.1.205). Catalysed by IMP dehydrogenase: AY555_06285.
2. Xanthosine 5'-phosphate => GMP. ATP + Xanthosine 5'-phosphate + Ammonia <=> AMP + Diphosphate + GMP (R01230, EC 6.3.5.2). Catalysed by GMP synthase (glutamine-hydrolysing): guaA (AY555_06300). Alternatively: ATP + Xanthosine 5'-phosphate + L-Glutamine + H2O <=> AMP + Diphosphate + GMP + L-Glutamate (R01231, EC 6.3.5.2). Catalysed by GMP synthase (glutamine-hydrolysing): guaA.
3. GMP <=> GDP. ATP + GMP <=> ADP + GDP (R00332, EC 2.7.4.8). Catalysed by guanylate kinase: AY555_00515.
4. GDP <=> GTP. ATP + GDP <=> ADP + GTP (R00330, EC 2.7.4.6). Catalysed by nucleoside-diphosphate kinase: ndk (AY555_05725).

Reaction sequence 3
1. IMP => N6-(1,2-Dicarboxyethyl)-AMP. GTP + IMP + L-Aspartate <=> GDP + Orthophosphate + N6-(1,2-Dicarboxyethyl)-AMP (R01135, EC 6.3.4.4). Catalysed by adenylosuccinate synthase: AY555_09195.
2. N6-(1,2-Dicarboxyethyl)-AMP => AMP. N6-(1,2-Dicarboxyethyl)-AMP <=> Fumarate + AMP (R01083, EC 4.3.2.2). Catalysed by adenylosuccinate lyase: AY555_09530.
3. AMP <=> ADP. ATP + AMP <=> 2 ADP (R00127, EC 2.7.4.3). Catalysed by adenylate kinase: AY555_00860.
4. ADP <=> ATP. ATP + NDP <=> ADP + Nucleoside triphosphate (R00331, EC 2.7.4.6). Catalysed by nucleoside-diphosphate kinase: ndk.

Reaction sequence 4
1. ADP => dADP. dADP + Thioredoxin disulfide + H2O <=> Thioredoxin + ADP (R02017, EC 1.17.4.1). Catalysed by ribonucleoside-diphosphate reductase alpha chain: AY555_01120, AY555_09265; ribonucleoside-diphosphate reductase beta chain: AY555_01125.
2. dADP <=> dATP. ATP + dADP <=> ADP + dATP (R01137, EC 2.7.4.6). Catalysed by nucleoside-diphosphate kinase: ndk.
3. New starting compound: GDP => dGDP. dGDP + Thioredoxin disulfide + H2O <=> GDP + Thioredoxin (R02019, EC 1.17.4.1). Catalysed by ribonucleoside-diphosphate reductase alpha chain: AY555_01120, AY555_09265; ribonucleoside-diphosphate reductase beta chain: AY555_01125.
4. dGDP <=> dGTP. ATP + dGDP <=> ADP + dGTP (R01857, EC 2.7.4.6). Catalysed by nucleoside-diphosphate kinase: ndk.
5. New starting compound: CDP => dCDP. dCDP + Thioredoxin disulfide + H2O <=> Thioredoxin + CDP (R02024, EC 1.17.4.1). Catalysed by ribonucleoside-diphosphate reductase alpha chain: AY555_01120, AY555_09265; ribonucleoside-diphosphate reductase beta chain: AY555_01125.
6. dCDP => dCTP. ATP + dCDP <=> ADP + dCTP (R02326, EC 2.7.4.6). Catalysed by nucleoside-diphosphate kinase: ndk.
7. New starting compound: UDP => dUDP. dUDP + Thioredoxin disulfide + H2O <=> Thioredoxin + UDP (R02018, EC 1.17.4.1). Catalysed by ribonucleoside-diphosphate reductase alpha chain: AY555_01120, AY555_09265; ribonucleoside-diphosphate reductase beta chain: AY555_01125.
8. dUDP => dUTP. ATP + dUDP <=> ADP + dUTP (R02331, EC 2.7.4.6). Catalysed by nucleoside-diphosphate kinase: ndk.

Reaction sequence 5 (genes listed for only part of it)
1. AMP => IMP. Reaction R00181. No gene is listed for this step.
2. IMP => Inosine. IMP + H2O <=> Inosine + Orthophosphate (R01126, EC 3.1.3.5). Catalysed by 5'/3'-nucleotidase: AY555_08610.
3. From the substrate of step 1: AMP => Adenosine. AMP + H2O <=> Adenosine + Orthophosphate (R00183, EC 3.1.3.5). Catalysed by 5'/3'-nucleotidase: AY555_08610.
4. Adenosine => Inosine. Adenosine + H2O <=> Inosine + Ammonia (R01560, EC 3.5.4.4). Catalysed by purine-nucleoside/S-methyl-5'-thioadenosine phosphorylase / adenosine deaminase: AY555_04875.
5. Inosine <=> Hypoxanthine. Inosine + Orthophosphate <=> Hypoxanthine + alpha-D-Ribose 1-phosphate (R01863, EC 2.4.2.1). Catalysed by purine-nucleoside/S-methyl-5'-thioadenosine phosphorylase / adenosine deaminase: AY555_04875.
6. Hypoxanthine => Xanthine. Reaction R01768 or R01769. No gene is listed for this step.
7. Xanthine => Urate. Reaction R02103 or R02107. No gene is listed for this step.

Reaction sequence 6 (genes listed for only part of it)
1. GMP => Guanosine. GMP + H2O <=> Guanosine + Orthophosphate (R01227, EC 3.1.3.5). Catalysed by 5'/3'-nucleotidase: AY555_08610.
2. Guanosine <=> Guanine. Guanosine + Orthophosphate <=> Guanine + alpha-D-Ribose 1-phosphate (R02147, EC 2.4.2.1). Catalysed by purine-nucleoside/S-methyl-5'-thioadenosine phosphorylase / adenosine deaminase: AY555_04875.
3. Guanine => Xanthine. Reaction R01676. No gene is listed for this step.
4. Xanthine => Urate. Reaction R02103 or R02107. No gene is listed for this step.

Further reactions
  D-Ribose 5-phosphate => 5-Phospho-alpha-D-ribose 1-diphosphate. ATP + D-Ribose 5-phosphate <=> AMP + 5-Phospho-alpha-D-ribose 1-diphosphate (R01049, EC 2.7.6.1). Catalysed by ribose-phosphate pyrophosphokinase: AY555_04885.
  1-(5'-Phosphoribosyl)-5-amino-4-imidazolecarboxamide <=> 5-Amino-4-imidazolecarboxyamide. 1-(5'-Phosphoribosyl)-5-amino-4-imidazolecarboxamide + Diphosphate <=> 5-Amino-4-imidazolecarboxyamide + 5-Phospho-alpha-D-ribose 1-diphosphate (R04378, EC 2.4.2.7). Catalysed by adenine phosphoribosyltransferase: AY555_09580.
  dAMP <=> dADP. ATP + dAMP <=> ADP + dADP (R01547, EC 2.7.4.3). Catalysed by adenylate kinase: AY555_00860.
  dAMP <=> Deoxyadenosine. dAMP + H2O <=> Deoxyadenosine + Orthophosphate (R02088, EC 3.1.3.5, 3.1.3.89). Catalysed by 5'/3'-nucleotidase: AY555_08610; 5'-nucleotidase: AY555_02045, AY555_02910.
  AMP <=> Adenine. AMP + Diphosphate <=> Adenine + 5-Phospho-alpha-D-ribose 1-diphosphate (R00190, EC 2.4.2.7). Catalysed by adenine phosphoribosyltransferase: AY555_09580.
  Adenosine <=> Adenine. Adenosine + Orthophosphate <=> Adenine + alpha-D-Ribose 1-phosphate (R01561, EC 2.4.2.1). Catalysed by purine-nucleoside/S-methyl-5'-thioadenosine phosphorylase / adenosine deaminase: AY555_04875.
  Xanthine => Xanthosine 5'-phosphate. Xanthosine 5'-phosphate + Diphosphate <=> Xanthine + 5-Phospho-alpha-D-ribose 1-diphosphate (R02142, EC 2.4.2.22). Catalysed by xanthine phosphoribosyltransferase: AY555_01770.
  Xanthosine 5'-phosphate => Xanthosine. Xanthosine 5'-phosphate + H2O <=> Xanthosine + Orthophosphate (R02719, EC 3.1.3.5). Catalysed by 5'/3'-nucleotidase: AY555_08610.
  ATP => AMP. ATP + H2O <=> AMP + Diphosphate (R00087, EC 3.6.1.9). Catalysed by nucleoside triphosphate diphosphatase: AY555_08560.
  ATP => 3',5'-Cyclic AMP. ATP <=> 3',5'-Cyclic AMP + Diphosphate (R00089, EC 4.6.1.1). Catalysed by adenylate cyclase: AY555_07385.
  Guanine => GMP. GMP + Diphosphate <=> Guanine + 5-Phospho-alpha-D-ribose 1-diphosphate (R01229, EC 2.4.2.22). Catalysed by xanthine phosphoribosyltransferase: AY555_01770.
  dGTP => dGMP. dGTP + H2O <=> dGMP + Diphosphate (R01855, EC 3.6.1.-). Catalysed by XTP/dITP diphosphohydrolase: AY555_03695.
  dGMP <=> Deoxyguanosine. dGMP + H2O <=> Deoxyguanosine + Orthophosphate (R01968, EC 3.1.3.5, 3.1.3.89). Catalysed by 5'/3'-nucleotidase: AY555_08610; 5'-nucleotidase: AY555_02045, AY555_02910.
  dGMP <=> dGDP. ATP + dGMP <=> ADP + dGDP (R02090, EC 2.7.4.8). Catalysed by guanylate kinase: AY555_00515.
  N6-Succino-2-amino-2'-deoxyadenylate => dZMP. N6-Succino-2-amino-2'-deoxyadenylate <=> dZMP + Fumarate (R12851, EC 4.3.2.2). Catalysed by adenylosuccinate lyase: AY555_09530.
  dZMP => dZDP. dZMP + ATP <=> dZDP + ADP (R12852, EC 2.7.4.8). Catalysed by guanylate kinase: AY555_00515.
  dZDP => dZTP. dZDP + ATP <=> dZTP + ADP (R12853, EC 2.7.4.6). Catalysed by nucleoside-diphosphate kinase: ndk.
  dGTP => Deoxyguanosine. dGTP + H2O <=> Deoxyguanosine + Triphosphate (R01856, EC 3.1.5.1). Catalysed by dGTPase: AY555_08515.
  GTP => GMP. GTP + H2O <=> GMP + Diphosphate (R00426, EC 3.6.1.9). Catalysed by nucleoside triphosphate diphosphatase: AY555_08560.
  GTP => Guanosine 3'-diphosphate 5'-triphosphate. ATP + GTP <=> AMP + Guanosine 3'-diphosphate 5'-triphosphate (R00429, EC 2.7.6.5). Catalysed by GTP diphosphokinase / guanosine-3',5'-bis(diphosphate) 3'-diphosphatase: AY555_08820.
  Guanosine 3'-diphosphate 5'-triphosphate <=> Guanosine 3',5'-bis(diphosphate). Guanosine 3'-diphosphate 5'-triphosphate + H2O <=> Guanosine 3',5'-bis(diphosphate) + Orthophosphate (R03409, EC 3.6.1.11, 3.6.1.40). Catalysed by exopolyphosphatase / guanosine-5'-triphosphate,3'-diphosphate pyrophosphatase: AY555_06275, AY555_06690.
  Guanosine 3',5'-bis(diphosphate) <=> GDP. Guanosine 3',5'-bis(diphosphate) + H2O <=> GDP + Diphosphate (R00336, EC 3.1.7.2). Catalysed by GTP diphosphokinase / guanosine-3',5'-bis(diphosphate) 3'-diphosphatase: AY555_08820.
  GTP => 3',5'-Cyclic GMP. GTP <=> 3',5'-Cyclic GMP + Diphosphate (R00434, EC 4.6.1.1). Catalysed by adenylate cyclase: AY555_07385.
  IDP <=> ITP. ATP + IDP <=> ADP + ITP (R00722, EC 2.7.4.6). Catalysed by nucleoside-diphosphate kinase: ndk.
  ITP => IMP. ITP + H2O <=> IMP + Diphosphate (R00720, EC 3.6.1.66). Catalysed by XTP/dITP diphosphohydrolase: AY555_03695; nucleoside triphosphate diphosphatase: AY555_08560.
  ADP-ribose => D-Ribose 5-phosphate. ADP-ribose + H2O <=> AMP + D-Ribose 5-phosphate (R01054, EC 3.6.1.13, 3.6.1.-). Catalysed by ADP-ribose diphosphatase: nudF (AY555_07925).
  alpha-D-Ribose 1-phosphate <=> D-Ribose 5-phosphate (R01057, EC 5.4.2.2, 5.4.2.7). Catalysed by phosphoglucomutase: AY555_00680; phosphopentomutase: AY555_07095.
  XTP => Xanthosine 5'-phosphate. XTP + H2O <=> Xanthosine 5'-phosphate + Diphosphate (R02720, EC 3.6.1.66). Catalysed by XTP/dITP diphosphohydrolase: AY555_03695.
  dIDP <=> dITP. ATP + dIDP <=> ADP + dITP (R03530, EC 2.7.4.6). Catalysed by nucleoside-diphosphate kinase: ndk.
  dITP => 2'-Deoxyinosine 5'-phosphate. dITP + H2O <=> 2'-Deoxyinosine 5'-phosphate + Diphosphate (R03531, EC 3.6.1.66). Catalysed by XTP/dITP diphosphohydrolase: AY555_03695.
  2',3'-Cyclic AMP => 3'-AMP. 2',3'-Cyclic AMP + H2O <=> 3'-AMP (R03537, EC 3.1.4.16). Catalysed by 2',3'-cyclic-nucleotide 2'-phosphodiesterase: AY555_07450.
  3'-AMP => Adenosine. 3'-AMP + H2O <=> Adenosine + Orthophosphate (R01562, EC 3.1.3.6). Catalysed by 5'/3'-nucleotidase: AY555_08610.
  2',3'-Cyclic GMP => Guanosine 3'-phosphate. 2',3'-Cyclic GMP + H2O <=> Guanosine 3'-phosphate (R05135, EC 3.1.4.16). Catalysed by 2',3'-cyclic-nucleotide 2'-phosphodiesterase: AY555_07450.
  Guanosine 3'-phosphate => Guanosine. Guanosine 3'-phosphate + H2O <=> Guanosine + Orthophosphate (R02148, EC 3.1.3.6). Catalysed by 5'/3'-nucleotidase: AY555_08610.

The pathway described above: Purine metabolism - Haematospirillum jordaniae
KEGG pathway hjo00230
Class: Metabolism > Nucleotide metabolism

Modules complete in this genome
  De novo purine biosynthesis, PRPP + glutamine => IMP (M00048)
  Adenine ribonucleotide biosynthesis, IMP => ADP,ATP (M00049)
  Guanine ribonucleotide biosynthesis, IMP => GDP,GTP (M00050)
  Deoxyribonucleotide biosynthesis, ADP/GDP/CDP/UDP => dATP/dGTP/dCTP/dUTP (M00053)
  PRPP biosynthesis, ribose-5P => PRPP (M00005)
